Galactose metabolism - Bacteroides zoogleoformans
KEGG pathway bzg00052
Organism: Bacteroides zoogleoformans (Prokaryotes > Bacteria > Bacteroidota > Bacteroides)
Derived from the reference map by orthology, which does not show that the pathway is active here.
Class: Metabolism > Carbohydrate metabolism

[UDP-Galf biosynthesis, UDP-Glc => UDP-Galf (module M01004, complete in this genome)]
1) UDP-glucose <=> UDP-alpha-D-galactose (R00291, EC 5.1.3.2). Catalysed by UDP-glucose 4-epimerase: galE (C4H11_14030).
2) UDP-alpha-D-galactose <=> UDP-alpha-D-galactofuranose (R00505, EC 5.4.99.9). Catalysed by UDP-galactopyranose mutase: glf (C4H11_08710).

[Galactose degradation, Leloir pathway, galactose => alpha-D-glucose-1P (module M00632, partly present)]
1) D-Galactose <=> alpha-D-Galactose (R10619, EC 5.1.3.3). Catalysed by aldose 1-epimerase: C4H11_00935, C4H11_02810.
2) alpha-D-Galactose => alpha-D-Galactose 1-phosphate. ATP + alpha-D-Galactose <=> ADP + alpha-D-Galactose 1-phosphate (R01092, EC 2.7.1.6). Catalysed by galactokinase: galK (C4H11_00925), C4H11_04420.
3) alpha-D-Galactose 1-phosphate + UDP-glucose <=> UDP-alpha-D-galactose + D-Glucose 1-phosphate. Reaction R00955. No gene is listed for this step.
4) UDP-alpha-D-galactose <=> UDP-glucose. Reaction R00291 (galE), as in step 1 of module M01004.

[Further reactions]
- D-Tagatose 6-phosphate <=> D-Tagatose 1,6-bisphosphate. D-Tagatose 6-phosphate + ATP <=> D-Tagatose 1,6-bisphosphate + ADP (R03236, EC 2.7.1.11). Catalysed by 6-phosphofructokinase 1: pfkA (C4H11_05445); ATP-dependent phosphofructokinase / diphosphate-dependent phosphofructokinase: C4H11_07965.
- D-Tagatose 6-phosphate <=> D-Tagatose 1,6-bisphosphate. CTP + D-Tagatose 6-phosphate <=> CDP + D-Tagatose 1,6-bisphosphate (R03237, EC 2.7.1.11). Catalysed by 6-phosphofructokinase 1: pfkA.
- D-Tagatose 6-phosphate <=> D-Tagatose 1,6-bisphosphate. UTP + D-Tagatose 6-phosphate <=> UDP + D-Tagatose 1,6-bisphosphate (R03238, EC 2.7.1.11). Catalysed by 6-phosphofructokinase 1: pfkA.
- D-Tagatose 6-phosphate <=> D-Tagatose 1,6-bisphosphate. ITP + D-Tagatose 6-phosphate <=> IDP + D-Tagatose 1,6-bisphosphate (R03239, EC 2.7.1.11). Catalysed by 6-phosphofructokinase 1: pfkA.
- Galactitol => Galactitol 1-phosphate. Galactitol + Protein N(pi)-phospho-L-histidine <=> Galactitol 1-phosphate + Protein histidine (R05570, EC 2.7.1.200). Catalysed by galactitol PTS system EIIC component: C4H11_03895.
- D-Galactose <=> D-Tagatose (R13545, EC 5.3.1.4). Catalysed by L-arabinose isomerase: C4H11_02830.
- Lactose => alpha-D-Glucose + D-Galactose. Lactose + H2O <=> alpha-D-Glucose + D-Galactose (R01678, EC 3.2.1.23). Catalysed by beta-galactosidase: C4H11_02260, C4H11_04230, C4H11_06415, C4H11_07810, C4H11_07875, C4H11_09385, C4H11_09405.
- alpha-D-Glucose <=> alpha-D-Glucose 6-phosphate. ATP + alpha-D-Glucose <=> ADP + alpha-D-Glucose 6-phosphate (R01786, EC 2.7.1.2). Catalysed by glucokinase: C4H11_13865.
- Galactan => D-Galactose. Galactan + H2O <=> D-Galactose + Galactan (R01105, EC 3.2.1.23). Catalysed by beta-galactosidase: C4H11_02260, C4H11_04230, C4H11_06415, C4H11_07810, C4H11_07875, C4H11_09385, C4H11_09405; beta-galactosidase: C4H11_11635.
- alpha-D-Galactosyl-(1->3)-1D-myo-inositol <=> D-Galactose + myo-Inositol. alpha-D-Galactosyl-(1->3)-1D-myo-inositol + H2O <=> myo-Inositol + D-Galactose (R01194, EC 3.2.1.22). Catalysed by alpha-galactosidase: C4H11_03750.
- Raffinose => Sucrose. Raffinose + H2O <=> D-Galactose + Sucrose (R01103, EC 3.2.1.22). Catalysed by alpha-galactosidase: C4H11_03750.
- Melibiose => D-Galactose + D-Glucose. Melibiose + H2O <=> D-Galactose + D-Glucose (R01101, EC 3.2.1.22). Catalysed by alpha-galactosidase: C4H11_03750.
- Stachyose => D-Galactose + Raffinose. Stachyose + H2O <=> Raffinose + D-Galactose (R03634, EC 3.2.1.22). Catalysed by alpha-galactosidase: C4H11_03750.
- D-Gal alpha 1->6D-Gal alpha 1->6D-Glucose => Melibiose + D-Galactose. D-Gal alpha 1->6D-Gal alpha 1->6D-Glucose + H2O <=> D-Galactose + Melibiose (R05549, EC 3.2.1.22). Catalysed by alpha-galactosidase: C4H11_03750.
- D-Glucose 1-phosphate <=> alpha-D-Glucose 6-phosphate (R00959, EC 5.4.2.2). Catalysed by phosphoglucomutase: C4H11_13615.
- 3-beta-D-Galactosyl-sn-glycerol <=> Glycerol + D-Galactose. 3-beta-D-Galactosyl-sn-glycerol + H2O <=> D-Galactose + Glycerol (R01104, EC 3.2.1.22). Catalysed by alpha-galactosidase: C4H11_03750.
- Epimelibiose <=> D-Mannose + D-Galactose. Epimelibiose + H2O <=> D-Mannose + D-Galactose (R01329, EC 3.2.1.22). Catalysed by alpha-galactosidase: C4H11_03750.
- Melibiitol <=> D-Sorbitol + D-Galactose. Melibiitol + H2O <=> D-Sorbitol + D-Galactose (R02926, EC 3.2.1.22). Catalysed by alpha-galactosidase: C4H11_03750.

[Modules complete in this genome]
- UDP-Galf biosynthesis, UDP-Glc => UDP-Galf (M01004)
